Pathway: Riboflavin metabolism - Candidatus Planktophila dulcis
KEGG pathway plak00740
Organism: Candidatus Planktophila dulcis (Prokaryotes > Bacteria > Actinomycetota > Planktophila)
Derived from the reference map by orthology, which does not show that the pathway is active here.
Class: Metabolism > Metabolism of cofactors and vitamins

[Riboflavin biosynthesis, plants and bacteria, GTP => riboflavin/FMN/FAD (module M00125, partly present)]
(1) GTP => 2,5-Diamino-6-(5-phospho-D-ribosylamino)pyrimidin-4(3H)-one. GTP + 4 H2O <=> Formate + 2,5-Diamino-6-(5-phospho-D-ribosylamino)pyrimidin-4(3H)-one + 2 Orthophosphate (R00425, EC 3.5.4.25). Catalysed by 3,4-dihydroxy 2-butanone 4-phosphate synthase / GTP cyclohydrolase II: A1s21155_02445.
(2) 2,5-Diamino-6-(5-phospho-D-ribosylamino)pyrimidin-4(3H)-one => 5-Amino-6-(5'-phosphoribosylamino)uracil. 2,5-Diamino-6-(5-phospho-D-ribosylamino)pyrimidin-4(3H)-one + H2O <=> 5-Amino-6-(5'-phosphoribosylamino)uracil + Ammonia (R03459, EC 3.5.4.26). Catalysed by diaminohydroxyphosphoribosylaminopyrimidine deaminase / 5-amino-6-(5-phosphoribosylamino)uracil reductase: A1s21155_02435.
(3) 5-Amino-6-(5'-phosphoribosylamino)uracil => 5-Amino-6-(5'-phospho-D-ribitylamino)uracil. 5-Amino-6-(5'-phospho-D-ribitylamino)uracil + NADP+ <=> 5-Amino-6-(5'-phosphoribosylamino)uracil + NADPH + H+ (R03458, EC 1.1.1.193). Catalysed by diaminohydroxyphosphoribosylaminopyrimidine deaminase / 5-amino-6-(5-phosphoribosylamino)uracil reductase: A1s21155_02435.
(4) 5-Amino-6-(5'-phospho-D-ribitylamino)uracil => 5-Amino-6-(1-D-ribitylamino)uracil. Reaction R07280. No gene is listed for this step.
(5) New starting compound: D-Ribulose 5-phosphate => L-3,4-Dihydroxybutan-2-one 4-phosphate. D-Ribulose 5-phosphate <=> L-3,4-Dihydroxybutan-2-one 4-phosphate + Formate (R07281, EC 4.1.99.12). Catalysed by 3,4-dihydroxy 2-butanone 4-phosphate synthase / GTP cyclohydrolase II: A1s21155_02445.
(6) 5-Amino-6-(1-D-ribitylamino)uracil + L-3,4-Dihydroxybutan-2-one 4-phosphate => 6,7-Dimethyl-8-(D-ribityl)lumazine. 5-Amino-6-(1-D-ribitylamino)uracil + L-3,4-Dihydroxybutan-2-one 4-phosphate <=> 6,7-Dimethyl-8-(D-ribityl)lumazine + 2 H2O + Orthophosphate (R04457, EC 2.5.1.78). Catalysed by 6,7-dimethyl-8-ribityllumazine synthase: A1s21155_02450.
(7) 6,7-Dimethyl-8-(D-ribityl)lumazine => Riboflavin. 2 6,7-Dimethyl-8-(D-ribityl)lumazine <=> Riboflavin + 5-Amino-6-(1-D-ribitylamino)uracil (R00066, EC 2.5.1.9). Catalysed by riboflavin synthase: A1s21155_02440.
(8) Riboflavin => FMN. ATP + Riboflavin <=> ADP + FMN (R00549, EC 2.7.1.26). Catalysed by riboflavin kinase / FMN adenylyltransferase: A1s21155_04495.
(9) FMN => FAD. ATP + FMN <=> Diphosphate + FAD (R00161, EC 2.7.7.2). Catalysed by riboflavin kinase / FMN adenylyltransferase: A1s21155_04495.
